Chondroitin sulfate biosynthesis in Clunio marinus

Class: Glycan metabolism. Proteins placed by automatic annotation (unreviewed entries).

Member: protein xylosyltransferase (EC 2.4.2.26). Genes: CLUMA_CG020302 (A0A1J1J4J8)
  L-seryl-[protein] + UDP-alpha-D-xylose = 3-O-(beta-D-xylosyl)-L-seryl-[protein] + UDP + H(+) [RHEA:50192]
